MapMan bin: Photosynthesis > photorespiration > glycerate kinase
Species: Trifolium pratense
Database: MapMan bin assignment (PLAZA 5.0)
Identifier: 1.3.7
Parent bin: Photosynthesis > photorespiration

Genes assigned to this bin (1):
- TPR.G37250
